Organism: Paenibacillus bovis. Proteins placed by automatic annotation (unreviewed entries).

Member: glycine hydroxymethyltransferase (EC 2.1.2.1). Genes: glyA (AR543_22705, A0A172ZLR4)
  (6R)-5,10-methylene-5,6,7,8-tetrahydrofolate + glycine + H2O = (6S)-5,6,7,8-tetrahydrofolate + L-serine [RHEA:15481]
Member: formate--tetrahydrofolate ligase (EC 6.3.4.3). Genes: fhs (AR543_13535, A0A172ZHC4)
  (6S)-5,6,7,8-tetrahydrofolate + formate + ATP = (6R)-10-formyltetrahydrofolate + ADP + phosphate [RHEA:20221]
Member: methylenetetrahydrofolate dehydrogenase (NADP(+)) (EC 1.5.1.5); methenyltetrahydrofolate cyclohydrolase (EC 3.5.4.9). Genes: folD (AR543_16950, A0A172ZJS0)
  (6R)-5,10-methylene-5,6,7,8-tetrahydrofolate + NADP(+) = (6R)-5,10-methenyltetrahydrofolate + NADPH [RHEA:22812]
  (6R)-5,10-methenyltetrahydrofolate + H2O = (6R)-10-formyltetrahydrofolate + H(+) [RHEA:23700]
Other members. Genes: AR543_17460 (A0A172ZIZ1)

Pathway: tetrahydrofolate interconversion (one-carbon metabolism) in Paenibacillus bovis.
